FoF1-type ATP synthase in Candidatus Protochlamydia amoebophila UWE25

Genome GCF_000011565.2 (Chlamydiota); 8 of 12 orthologous groups present.

- AtpA, FoF1-type ATP synthase, alpha subunit (COG0056; EC 7.1.2.2): PC_RS07985 (WP_011176216.1, 508 aa)
- AtpD, FoF1-type ATP synthase, beta subunit (COG0055; EC 7.1.2.2): PC_RS07975 (WP_044045207.1, 464 aa)
- AtpG, FoF1-type ATP synthase, gamma subunit (COG0224; EC 7.1.2.2): PC_RS07980 (WP_011176215.1, 285 aa)
- AtpH, FoF1-type ATP synthase, delta subunit (COG0712; EC 7.1.2.2): PC_RS07990 (WP_011176217.1, 181 aa)
- AtpC, FoF1-type ATP synthase, epsilon subunit (COG0355; EC 7.1.2.2): PC_RS07970 (WP_011176213.1, 147 aa)
- AtpB, FoF1-type ATP synthase, membrane subunit a (COG0356; EC 7.1.2.2): PC_RS08005 (WP_011176220.1, 271 aa)
- AtpF, FoF1-type ATP synthase, membrane subunit b or b' (COG0711; EC 7.1.2.2): PC_RS07995 (WP_011176218.1, 160 aa)
- AtpE, FoF1-type ATP synthase, membrane subunit c/Archaeal/vacuolar-type H+-ATPase, subunit K (COG0636; EC 7.1.2.2): PC_RS08000 (WP_039358578.1, 77 aa)
Not found in this genome: AtpI (COG3312), AtpZ (COG5336), Atp1 (COG5756), AtpR (COG5757)
